GMP biosynthesis via salvage pathway in Candidatus Enterococcus testudinis

Class: Purine metabolism. Proteins placed by automatic annotation (unreviewed entries).

Sub-pathway: GMP from guanine
Step 1 of 1: hypoxanthine phosphoribosyltransferase (EC 2.4.2.8). Genes: A5886_000159 (A0A242A250)
  IMP + diphosphate = hypoxanthine + 5-phospho-alpha-D-ribose 1-diphosphate [RHEA:17973]
  GMP + diphosphate = guanine + 5-phospho-alpha-D-ribose 1-diphosphate [RHEA:25424]
